External stimuli response > temperature > sensing and signalling > temperature sensor protein (CNGC2)
Salvia bowleyana, MapMan bin assignment (PLAZA 5.0)

Identifier: 26.4.1.1
Parent bin: External stimuli response > temperature > sensing and signalling

Genes assigned to this bin (1):
- SalBow1G1307
